Fatty acid beta-oxidation in Struthidea cinerea

Class: Lipid metabolism. Proteins placed by automatic annotation (unreviewed entries).

Member: carnitine O-palmitoyltransferase (EC 2.3.1.21). Genes: Cpt1a (STRCIN_R13487, A0A7K8EZZ9)
  (R)-carnitine + hexadecanoyl-CoA = O-hexadecanoyl-(R)-carnitine + CoA [RHEA:12661]
Member: carnitine O-palmitoyltransferase (EC 2.3.1.21); carnitine O-octanoyltransferase (EC 2.3.1.137). Genes: Cpt2 (STRCIN_R07880, A0A7K8F5G3)
  (R)-carnitine + hexadecanoyl-CoA = O-hexadecanoyl-(R)-carnitine + CoA [RHEA:12661]
  octanoyl-CoA + (R)-carnitine = O-octanoyl-(R)-carnitine + CoA [RHEA:17177]
  4,8-dimethylnonanoyl-CoA + (R)-carnitine = O-4,8-dimethylnonanoyl-(R)-carnitine + CoA [RHEA:44860]
  tetradecanoyl-CoA + (R)-carnitine = O-tetradecanoyl-(R)-carnitine + CoA [RHEA:44832]
  (R)-carnitine + (9Z)-octadecenoyl-CoA = O-(9Z)-octadecenoyl-(R)-carnitine + CoA [RHEA:44856]
  (5Z)-tetradecenoyl-CoA + (R)-carnitine = O-(5Z)-tetradecenoyl-(R)-carnitine + CoA [RHEA:44852]
  eicosanoyl-CoA + (R)-carnitine = O-eicosanoyl-(R)-carnitine + CoA [RHEA:44844]
  (9Z)-tetradecenoyl-CoA + (R)-carnitine = O-(9Z)-tetradecenoyl-(R)-carnitine + CoA [RHEA:44848]
  dodecanoyl-CoA + (R)-carnitine = O-dodecanoyl-R-carnitine + CoA [RHEA:40279]
  decanoyl-CoA + (R)-carnitine = O-decanoyl-(R)-carnitine + CoA [RHEA:44828]
  (R)-carnitine + octadecanoyl-CoA = O-octadecanoyl-(R)-carnitine + CoA [RHEA:44840]
Member: enoyl-CoA hydratase (EC 4.2.1.17); long-chain-3-hydroxyacyl-CoA dehydrogenase (EC 1.1.1.211). Genes: Hadha (STRCIN_R02571, A0A7K8FZ56)
  a (3S)-3-hydroxyacyl-CoA = a (2E)-enoyl-CoA + H2O [RHEA:16105]
  a 4-saturated-(3S)-3-hydroxyacyl-CoA = a (3E)-enoyl-CoA + H2O [RHEA:20724]
  (3S)-hydroxyhexadecanoyl-CoA + NAD(+) = 3-oxohexadecanoyl-CoA + NADH + H(+) [RHEA:31159]
  (3S)-hydroxydecanoyl-CoA + NAD(+) = 3-oxodecanoyl-CoA + NADH + H(+) [RHEA:31187]
  (3S)-hydroxyoctanoyl-CoA + NAD(+) = 3-oxooctanoyl-CoA + NADH + H(+) [RHEA:31195]
  (3S)-hydroxyhexadecanoyl-CoA = (2E)-hexadecenoyl-CoA + H2O [RHEA:31163]
  (3S)-hydroxyoctanoyl-CoA = (2E)-octenoyl-CoA + H2O [RHEA:31199]
  (3S)-3-hydroxydodecanoyl-CoA + NAD(+) = 3-oxododecanoyl-CoA + NADH + H(+) [RHEA:31179]
  (3S)-hydroxytetradecanoyl-CoA + NAD(+) = 3-oxotetradecanoyl-CoA + NADH + H(+) [RHEA:31167]
  (3S)-3-hydroxydodecanoyl-CoA = (2E)-dodecenoyl-CoA + H2O [RHEA:31075]
  a long-chain (3S)-3-hydroxy fatty acyl-CoA + NAD(+) = a long-chain 3-oxo-fatty acyl-CoA + NADH + H(+) [RHEA:52656]
  1'-[1,2-di-(9Z,12Z-octadecadienoyl)-sn-glycero-3-phospho]-3'-[1-(9Z,12Z-octadecadienoyl)-sn-glycero-3-phospho]-glycerol + (9Z,12Z)-octadecadienoyl-CoA = 1',3'-bis-[1,2-di-(9Z,12Z-octadecadienoyl)-sn-glycero-3-phospho]-glycerol + CoA [RHEA:43672]
  1'-[1,2-di-(9Z,12Z-octadecadienoyl)-sn-glycero-3-phospho]-3'-[1-(9Z,12Z-octadecadienoyl)-sn-glycero-3-phospho]-glycerol + hexadecanoyl-CoA = 1'-[1,2-di-(9Z,12Z-octadecadienoyl)-sn-glycero-3-phospho]-3'-[1-(9Z,12Z-octadecadienoyl)-2-hexadecanoyl-sn-glycero-3-phospho]-glycerol + CoA [RHEA:43680]
  1'-[1,2-di-(9Z,12Z-octadecadienoyl)-sn-glycero-3-phospho]-3'-[1-(9Z,12Z-octadecadienoyl)-sn-glycero-3-phospho]-glycerol + (9Z)-octadecenoyl-CoA = 1'-[1,2-di-(9Z,12Z-octadecadienoyl)-sn-glycero-3-phospho]-3'-[1-(9Z,12Z-octadecadienoyl)-2-(9Z-octadecenoyl)-sn-glycero-3-phospho]-glycerol + CoA [RHEA:43676]
Member: carnitine O-octanoyltransferase (EC 2.3.1.137). Genes: Crot (STRCIN_R08549, A0A7K8F8Z6)
  octanoyl-CoA + (R)-carnitine = O-octanoyl-(R)-carnitine + CoA [RHEA:17177]
  4,8-dimethylnonanoyl-CoA + (R)-carnitine = O-4,8-dimethylnonanoyl-(R)-carnitine + CoA [RHEA:44860]
